MapMan bin: RNA processing > RNA 3'-end processing > mRNA polyadenylation > Cleavage Factor I (CF-Im) complex > component CPFS6/CFIm68
Species: Trochodendron aralioides
Database: MapMan bin assignment (PLAZA 5.0)
Identifier: 16.3.1.4.2
Parent bin: RNA processing > RNA 3'-end processing > mRNA polyadenylation > Cleavage Factor I (CF-Im) complex

Genes assigned to this bin (6):
TAR371G0391, TAR622G0183, TAR626G0268, TAR629G1470, TAR629G2013, TAR629G2256
